# Coenzyme metabolism > coenzyme A biosynthesis > pantothenate biosynthesis > pantoate:beta-alanine ligase

Organism: Acer truncatum
Source: MapMan bin assignment (PLAZA 5.0)

Genes assigned to this bin (2):
- Atru.chr5.2014
- Atru.chr5.1498

Identifier: 7.4.1.2
Parent bin: Coenzyme metabolism > coenzyme A biosynthesis > pantothenate biosynthesis
